AMP biosynthesis via salvage pathway in Desulfonatronum thiosulfatophilum

Class: Purine metabolism. Proteins placed by automatic annotation (unreviewed entries).

Sub-pathway: AMP from ADP
Step 1 of 1: adenylate kinase (EC 2.7.4.3). Genes: adk (SAMN05660653_00663, A0A1G6AYS6)
  AMP + ATP = 2 ADP [RHEA:12973]
